S-adenosyl-L-methionine biosynthesis in Thermanaerothrix daxensis

Class: Amino-acid biosynthesis. Proteins placed by automatic annotation (unreviewed entries).

Sub-pathway: S-adenosyl-L-methionine from L-methionine
Step 1 of 1: methionine adenosyltransferase (EC 2.5.1.6). Genes: metK (SE15_10085, A0A0P6XGB3)
  L-methionine + ATP + H2O = S-adenosyl-L-methionine + phosphate + diphosphate [RHEA:21080]
